L-proline degradation into L-glutamate in Streptomyces smaragdinus

Class: Amino-acid degradation. Proteins placed by automatic annotation (unreviewed entries).

Sub-pathway: L-glutamate from L-proline
Step 1 of 2: proline dehydrogenase (EC 1.5.5.2). Genes: fadM (SRB5_22990, A0A7K0CFC5)
  L-proline + a quinone = (S)-1-pyrroline-5-carboxylate + a quinol + H(+) [RHEA:23784]
Step 2 of 2: L-glutamate gamma-semialdehyde dehydrogenase (EC 1.2.1.88). Genes: rocA1 (SRB5_23000, A0A7K0CFC1)
  L-glutamate 5-semialdehyde + NAD(+) + H2O = L-glutamate + NADH + 2 H(+) [RHEA:30235]
